One subsystem of EMBL GEMs Kitasatospora mediocidica KCTC 9733, a genome-scale metabolic model of Kitasatospora mediocidica KCTC 9733: 7 reactions and 1 gene.
The model file names no subsystems; reactions are grouped by the subsystem or pathway that their identifiers have in BiGG, VMH, KEGG or MetaCyc, so a group may be only a fragment of its pathway.

- 2-Dehydro-D-gluconate [extracellular space] ⇌ 2-Dehydro-D-gluconate [periplasm]. Ketogluconate transport via diffusion  extracellular to periplasm, no gene assigned.
- 3-Methylbutanoic acid [extracellular space] ⇌ 3-Methylbutanoic acid [periplasm]. 3-methylbutanoic acid transport via diffusion (extracellular to periplasm), no gene assigned.
- 4-Hydroxybenzaldehyde [extracellular space] ⇌ 4-Hydroxybenzaldehyde [periplasm]. 4-hydroxybenzaldehyde transport via diffusion (extracellular to periplasm), no gene assigned.
- 4-Hydroxybenzoate [extracellular space] ⇌ 4-Hydroxybenzoate [periplasm]. 4-Hydroxybenzoate transport (extracellular), no gene assigned.
- Benzyl alcohol [periplasm] ⇌ Benzyl alcohol [extracellular space]. Benzyl alcohol transport via diffusion (extraorganism to periplasm), no gene assigned.
- 4-Hydroxyphenylacetate [extracellular space] ⇌ 4-Hydroxyphenylacetate [periplasm]. 4-hydroxyphenylacetate transport via diffusion (extracellular to periplasm), encoded by WP_035793584.1.
- P-methyltoluene [extracellular space] ⇌ P-methyltoluene [periplasm]. P Xylt1, no gene assigned.

Subsystem: Transport, Outer Membrane